Fructose and mannose metabolism - Helobdella robusta
KEGG pathway hro00051
Organism: Helobdella robusta (Eukaryotes > Animals > other Protostomes > Annelids)
Derived from the reference map by orthology, which does not show that the pathway is active here.
Class: Metabolism > Carbohydrate metabolism

## GDP-Man biosynthesis, Man => GDP-Man (module M01015, complete in this genome)
1. D-Mannose => D-Mannose 6-phosphate. ATP + D-Mannose <=> ADP + D-Mannose 6-phosphate (R01326, EC 2.7.1.1). Catalysed by hexokinase: HELRODRAFT_105497.
2. D-Mannose 6-phosphate <=> D-Mannose 1-phosphate (R01818, EC 5.4.2.8). Catalysed by phosphomannomutase: HELRODRAFT_157435.
3. D-Mannose 1-phosphate => GDP-mannose. GTP + D-Mannose 1-phosphate <=> Diphosphate + GDP-mannose (R00885, EC 2.7.7.13). Catalysed by mannose-1-phosphate guanylyltransferase: HELRODRAFT_106916, HELRODRAFT_185698.

## GDP-L-Fuc biosynthesis, GDP-Man => GDP-L-Fuc (module M01016, complete in this genome)
1. GDP-mannose => GDP-4-dehydro-6-deoxy-D-mannose. GDP-mannose <=> GDP-4-dehydro-6-deoxy-D-mannose + H2O (R00888, EC 4.2.1.47). Catalysed by GDPmannose 4,6-dehydratase: HELRODRAFT_101345.
2. GDP-4-dehydro-6-deoxy-D-mannose => GDP-L-fucose. GDP-L-fucose + NADP+ <=> GDP-4-dehydro-6-deoxy-D-mannose + NADPH + H+ (R05692, EC 1.1.1.271). Catalysed by GDP-L-fucose synthase: HELRODRAFT_185540.

## Further reactions
* D-Fructose 6-phosphate <=> D-Mannose 6-phosphate. D-Mannose 6-phosphate <=> D-Fructose 6-phosphate (R00772, EC 5.3.1.8). Catalysed by mannose-6-phosphate isomerase: HELRODRAFT_166495.
* D-Fructose => D-Fructose 6-phosphate. ATP + D-Fructose <=> ADP + D-Fructose 6-phosphate (R00760, EC 2.7.1.1). Catalysed by hexokinase: HELRODRAFT_105497.
* D-Fructose 6-phosphate => D-Fructose 1,6-bisphosphate. ATP + D-Fructose 6-phosphate <=> ADP + D-Fructose 1,6-bisphosphate (R00756, EC 2.7.1.11). Catalysed by 6-phosphofructokinase 1: HELRODRAFT_186529, HELRODRAFT_62554, HELRODRAFT_63110, HELRODRAFT_63192.
* D-Fructose 1,6-bisphosphate => D-Fructose 6-phosphate. D-Fructose 1,6-bisphosphate + H2O <=> D-Fructose 6-phosphate + Orthophosphate (R00762, EC 3.1.3.11). Catalysed by fructose-1,6-bisphosphatase I: HELRODRAFT_114723, HELRODRAFT_116769.
* D-Fructose 1,6-bisphosphate <=> D-Glyceraldehyde 3-phosphate. D-Fructose 1,6-bisphosphate <=> Glycerone phosphate + D-Glyceraldehyde 3-phosphate (R01068, EC 4.1.2.13). Catalysed by fructose-bisphosphate aldolase, class I: HELRODRAFT_185327, HELRODRAFT_186957, HELRODRAFT_91686.
* D-Glyceraldehyde 3-phosphate <=> Glycerone phosphate (R01015, EC 5.3.1.1). Catalysed by triosephosphate isomerase (TIM): HELRODRAFT_185065.
* beta-D-Fructose 2,6-bisphosphate => D-Fructose 6-phosphate. beta-D-Fructose 2,6-bisphosphate + H2O <=> D-Fructose 6-phosphate + Orthophosphate (R00763, EC 3.1.3.46). Catalysed by 6-phosphofructo-2-kinase / fructose-2,6-biphosphatase 3: HELRODRAFT_185506; 6-phosphofructo-2-kinase / fructose-2,6-biphosphatase 1: HELRODRAFT_189517.
* D-Fructose 1-phosphate <=> Glycerone phosphate + D-Glyceraldehyde (R02568, EC 4.1.2.13). Catalysed by fructose-bisphosphate aldolase, class I: HELRODRAFT_185327, HELRODRAFT_186957, HELRODRAFT_91686.
* beta-D-Fructose 2,6-bisphosphate => beta-D-Fructose 6-phosphate. beta-D-Fructose 2,6-bisphosphate + H2O <=> beta-D-Fructose 6-phosphate + Orthophosphate (R02731, EC 3.1.3.46). Catalysed by 6-phosphofructo-2-kinase / fructose-2,6-biphosphatase 3: HELRODRAFT_185506.
* alpha-D-Glucose <=> D-Fructose (R00878, EC 5.3.1.5). Catalysed by xylose isomerase: HELRODRAFT_116428.
* L-Fucose => L-Fucose 1-phosphate. ATP + L-Fucose <=> ADP + L-Fucose 1-phosphate (R03161, EC 2.7.1.52). Catalysed by fucokinase: HELRODRAFT_181660.
* L-Fucose 1-phosphate <=> GDP-L-fucose. GTP + L-Fucose 1-phosphate <=> Diphosphate + GDP-L-fucose (R01951, EC 2.7.7.30). Catalysed by fucose-1-phosphate guanylyltransferase: HELRODRAFT_67205.
* alpha-L-Fucopyranose <=> beta-L-Fucopyranose (R10764, EC 5.1.3.29). Catalysed by L-fucose mutarotase: HELRODRAFT_92151.

## Modules complete in this genome
* GDP-L-Fuc biosynthesis, GDP-Man => GDP-L-Fuc (M01016)
* GDP-Man biosynthesis, Man => GDP-Man (M01015)
* GDP-Man biosynthesis, Fru-6P => GDP-Man (M01000)
